Organism: Triticum turgidum
Source: MapMan bin assignment (PLAZA 5.0)

Genes assigned to this bin (4):
TRITD4Bv1G037070, TRITD7Av1G200320, TRITD4Av1G170150, TRITD7Bv1G145770

MapMan bin: Protein biosynthesis > organelle machinery > mitochondrial ribosome > large ribosomal subunit proteome > component mtRPL19
Identifier: 17.7.1.1.18
Parent bin: Protein biosynthesis > organelle machinery > mitochondrial ribosome > large ribosomal subunit proteome
